Organism: Salvia bowleyana
Source: MapMan bin assignment (PLAZA 5.0)

Main pathway (1):
SalBow6G3161

Alternative pathway (1):
SalBow8G2423

MapMan bin: Amino acid metabolism > biosynthesis > glutamate family > glutamate-derived amino acids > proline
Identifier: 4.1.1.1.4
Parent bin: Amino acid metabolism > biosynthesis > glutamate family > glutamate-derived amino acids
Child terms with annotated genes: Amino acid metabolism > biosynthesis > glutamate family > glutamate-derived amino acids > proline > main pathway (1); Amino acid metabolism > biosynthesis > glutamate family > glutamate-derived amino acids > proline > alternative pathway (1)
